4-aminobutanoate degradation in Oryza sativa Indica Group

Class: Amino-acid degradation. Proteins placed by automatic annotation (unreviewed entries).

Member: succinate-semialdehyde dehydrogenase (NAD(+)) (EC 1.2.1.24); succinate-semialdehyde dehydrogenase [NAD(P)(+)] (EC 1.2.1.16). Genes: OsI_06045 (B8AIJ7)
  succinate semialdehyde + NAD(+) + H2O = succinate + NADH + 2 H(+) [RHEA:13217]
